Fatty Acid Degradation in Bacillus weihaiensis Alg07
Subsystem of EMBL GEMs Bacillus weihaiensis Alg07, a genome-scale metabolic model of Bacillus weihaiensis Alg07. It holds 3 reactions and 7 genes.
The model file names no subsystems; reactions are grouped by the subsystem or pathway that their identifiers have in BiGG, VMH, KEGG or MetaCyc, so a group may be only a fragment of its pathway.

reaction | equation | compartment | EC | gene rule | PMID
Acyl-CoA dehydrogenase (butanoyl-CoA) | Crotonoyl-CoA + H+ + NADH => Butanoyl-CoA + NAD+ | cytosol | 1.3.99.2 | WP_072578129.1 or WP_072578561.1 or WP_072579639.1 or WP_072580218.1 or WP_072581680.1 | -
Acyl-CoA dehydrogenase (hexanoyl-CoA) | H+ + Trans-Hex-2-enoyl-CoA + NADH => Hexanoyl-CoA (n-C6:0CoA) + NAD+ | cytosol | 1.3.1.44 | WP_072578129.1 or WP_072581680.1 | -
Fatty acid  CoA ligase  tetradecanoate | ATP + CoA + Tetradecanoate (n-C14:0) => AMP + Diphosphate + Tetradecanoyl-CoA (n-C14:0CoA) | cytosol | - | WP_072578936.1 or WP_072581919.1 | -

Genes: WP_072578129.1, WP_072578561.1, WP_072579639.1, WP_072580218.1, WP_072581680.1, WP_072578936.1, WP_072581919.1